MapMan bin: Protein biosynthesis > ribosome biogenesis > small ribosomal subunit (SSU) > SSU proteome > component eS27
Species: Manihot esculenta
Database: MapMan bin assignment (MapMan store resource 540)
Identifier: 17.1.3.1.29
Parent bin: Protein biosynthesis > ribosome biogenesis > small ribosomal subunit (SSU) > SSU proteome

Genes assigned to this bin (3):
- LOC110616766 (40S ribosomal protein S27-2)
- LOC110620148 (40S ribosomal protein S27-2)
- LOC110622980 (40S ribosomal protein S27-2)
